MapMan bin: Carbohydrate metabolism > nucleotide sugar biosynthesis > UDP-N-acetylglucosamine biosynthesis > salvage biosynthesis > N-acetylglucosamine kinase
Species: Physcomitrium patens
Database: MapMan bin assignment (PLAZA 5.0)
Identifier: 3.13.9.2.1
Parent bin: Carbohydrate metabolism > nucleotide sugar biosynthesis > UDP-N-acetylglucosamine biosynthesis > salvage biosynthesis

Genes assigned to this bin (2):
- LOC112294097 (uncharacterized LOC112294097)
- Pp3s34_420
